# Riboflavin metabolism - Deinococcus psychrotolerans
KEGG pathway dph00740
Organism: Deinococcus psychrotolerans (Prokaryotes > Bacteria > Deinococcota > Deinococcus)
Derived from the reference map by orthology, which does not show that the pathway is active here.
Class: Metabolism > Metabolism of cofactors and vitamins

Reactions
* Riboflavin => FMN. ATP + Riboflavin <=> ADP + FMN (R00549, EC 2.7.1.26). Catalysed by riboflavin kinase / FMN adenylyltransferase: EHF33_00495.
* FMN => FAD. ATP + FMN <=> Diphosphate + FAD (R00161, EC 2.7.7.2). Catalysed by riboflavin kinase / FMN adenylyltransferase: EHF33_00495.
* Dimethylallyl phosphate + Reduced FMN => Prenylated FMNH2. Dimethylallyl phosphate + Reduced FMN <=> Prenylated FMNH2 + Orthophosphate (R11225, EC 2.5.1.129). Catalysed by flavin prenyltransferase: EHF33_12045.
* Dimethylallyl diphosphate => Dimethylallyl phosphate. Dimethylallyl diphosphate + H2O <=> Dimethylallyl phosphate + Orthophosphate (R12896, EC 3.6.1.-). Catalysed by ADP-ribose diphosphatase: EHF33_00500, EHF33_12025.
